Organism: Brassica napus
Source: PlantRegMap
Method: promoter motif matches that lie in conserved elements or pass the FunTFBS conservation filter

Targets with a functional binding site (FunTFBS) (698):
BnaA01g01580D, BnaA01g01590D, BnaA01g03050D, BnaA01g05560D, BNAA01G06860D, BnaA01g07320D, BnaA01g07330D, BnaA01g08460D, BnaA01g09250D, BnaA01g09260D, BnaA01g13710D, BnaA01g13720D, BnaA01g15070D, BnaA01g18330D, BnaA01g19000D, BnaA01g19680D, BnaA01g20770D, BnaA01g21170D, BnaA01g26190D, BnaA01g26780D, BnaA01g31520D, BnaA01g31790D, BnaA01g32290D, BnaA01g34570D, BnaA02g01130D,
BnaA02g01350D, BnaA02g02060D, BnaA02g02390D, BnaA02g05130D, BnaA02g06330D, BnaA02g11280D, BnaA02g12880D, BnaA02g14830D, BnaA02g15640D, BnaA02g16450D, BnaA02g19150D, BnaA02g19640D, BnaA02g25310D, BnaA02g26270D, BnaA02g28640D, BnaA02g29820D, BnaA02g31550D, BnaA02g33920D, BnaA02g34210D, BnaA02g34370D, BnaA02g34820D, BnaA02g35830D, BnaA03g01310D, BnaA03g01320D, BnaA03g01980D,
BnaA03g02540D, BnaA03g02930D, BnaA03g03530D, BNAA03G04060D, BnaA03g04120D, BnaA03g07060D, BnaA03g07070D, BnaA03g08480D, BnaA03g12260D, BnaA03g13260D, BnaA03g14320D, BnaA03g14510D, BnaA03g17740D, BnaA03g20070D, BnaA03g23160D, BnaA03g23240D, BnaA03g23950D, BnaA03g26580D, BnaA03g27600D, BnaA03g27610D, BnaA03g28090D, BnaA03g28670D, BnaA03g29320D, BnaA03g31340D, BnaA03g31990D,
BnaA03g32560D, BnaA03g32760D, BnaA03g33800D, BnaA03g34850D, BnaA03g34910D, BnaA03g35530D, BnaA03g36030D, BnaA03g36040D, BnaA03g36100D, BnaA03g39640D, BnaA03g40890D, BnaA03g41410D, BnaA03g46540D, BnaA03g50320D, BnaA03g50530D, BnaA03g51220D, BnaA03g52840D, BnaA03g53000D, BnaA03g55000D, BnaA03g55550D, BnaA03g55560D, BnaA04g01900D, BnaA04g01910D, BnaA04g02330D, BnaA04g04570D,
BnaA04g05680D, BnaA04g07440D, BnaA04g09010D, BnaA04g10140D, BnaA04g13490D, BnaA04g15400D, BnaA04g19330D, BnaA04g19850D, BnaA04g19960D, BnaA04g21330D, BnaA04g21340D, BnaA04g28490D, BnaA05g04860D, BnaA05g05450D, BnaA05g05560D, BnaA05g07740D, BnaA05g10860D, BnaA05g12330D, BnaA05g12370D, BnaA05g13520D, BnaA05g15090D, BnaA05g16610D, BnaA05g17160D, BnaA05g18580D, BnaA05g21020D,
BnaA05g22400D, BnaA05g23830D, BnaA05g23930D, BnaA05g25020D, BnaA05g25840D, BNAA05G26800D, BnaA05g27600D, BnaA05g27610D, BnaA05g28820D, BnaA05g28830D, BnaA05g28890D, BnaA05g31340D, BnaA05g32950D, BnaA05g36200D, BnaA06g00730D, BnaA06g01560D, BnaA06g01660D, BnaA06g02320D, BnaA06g02830D, BnaA06g05560D, BnaA06g06210D, BNAA06G06610D, BnaA06g06660D, BnaA06g08480D, BnaA06g09590D,
BnaA06g11570D, BnaA06g12670D, BnaA06g13300D, BnaA06g14160D, BnaA06g23710D, BnaA06g24320D, BnaA06g24450D, BnaA06g24460D, BnaA06g24990D, BnaA06g26250D, BnaA06g27450D, BnaA06g28280D, BnaA06g30110D, BnaA06g30610D, BnaA06g30910D, BnaA06g32750D, BnaA06g33660D, BnaA06g33880D, BnaA06g33910D, BnaA06g36130D, BnaA06g37270D, BnaA06g38280D, BnaA06g39350D, BnaA07g00260D, BnaA07g01120D,
BnaA07g03680D, BnaA07g04230D, BnaA07g07900D, BNAA07G09370D, BnaA07g11250D, BnaA07g11860D, BnaA07g12010D, BnaA07g12030D, BnaA07g12710D, BnaA07g18310D, BnaA07g18870D, BnaA07g19550D, BnaA07g19680D, BnaA07g21840D, BnaA07g23470D, BnaA07g23860D, BnaA07g25160D, BnaA07g26250D, BnaA07g27710D, BnaA07g29660D, BnaA07g30680D, BnaA07g31830D, BnaA07g32410D, BnaA07g33160D, BnaA07g34160D,
BnaA07g35480D, BnaA07g35490D, BnaA07g35500D, BnaA07g36320D, BnaA07g37640D, BnaA07g38100D, BnaA08g01570D, BnaA08g01960D, BnaA08g02200D, BnaA08g09120D, BnaA08g11020D, BnaA08g11190D, BnaA08g13160D, BnaA08g13440D, BnaA08g15360D, BNAA08G15670D, BnaA08g16710D, BnaA08g16830D, BnaA08g18000D, BnaA08g19710D, BnaA08g21810D, BnaA08g22590D, BnaA08g23820D, BnaA08g25550D, BnaA08g27350D,
BnaA08g30470D, BNAA08G31220D, BNAA09G01150D, BnaA09g01820D, BnaA09g02000D, BnaA09g04560D, BnaA09g07510D, BnaA09g10160D, BnaA09g10260D, BnaA09g11320D, BnaA09g11330D, BnaA09g11470D, BnaA09g11790D, BnaA09g17600D, BnaA09g19510D, BnaA09g19520D, BnaA09g20890D, BnaA09g21240D, BnaA09g23960D, BnaA09g25210D, BnaA09g26540D, BnaA09g27300D, BnaA09g29210D, BnaA09g29460D, BnaA09g31270D,
BnaA09g31700D, BnaA09g32880D, BnaA09g32890D, BnaA09g39340D, BNAA09G40850D, BnaA09g41990D, BnaA09g42220D, BnaA09g43440D, BnaA09g44040D, BnaA09g44340D, BnaA09g44520D, BnaA09g44800D, BnaA09g45330D, BnaA09g45460D, BnaA09g47800D, BnaA09g51210D, BnaA09g52470D, BnaA09g52910D, BnaA09g54920D, BnaA09g55200D, BnaA09g56680D, BnaA09g56810D, BnaA09g57000D, BnaA10g01420D, BnaA10g01430D,
BnaA10g01980D, BnaA10g03080D, BnaA10g04150D, BnaA10g04390D, BnaA10g04740D, BnaA10g06440D, BnaA10g10280D, BnaA10g10290D, BnaA10g10950D, BnaA10g14040D, BnaA10g14070D, BnaA10g14460D, BnaA10g15380D, BnaA10g16640D, BnaA10g17400D, BnaA10g20010D, BnaA10g20020D, BnaA10g20760D, BnaA10g21160D, BnaA10g22560D, BnaA10g22890D, BnaA10g22900D, BnaA10g23220D, BnaA10g25650D, BnaA10g26900D,
BnaA10g27280D, BnaA10g27470D, BnaA10g27650D, BnaA10g27950D, BnaA10g28650D, BnaA10g29080D, BnaA10g29240D, BnaAnng00790D, BnaAnng00940D, BnaAnng01090D, BnaAnng01630D, BnaAnng01640D, BnaAnng02190D, BnaAnng02760D, BnaAnng06280D, BnaAnng06290D, BnaAnng16380D, BnaAnng16430D, BnaAnng16440D, BnaAnng21410D, BnaAnng26620D, BnaAnng26680D, BnaAnng29420D, BnaAnng29430D, BnaAnng31310D,
BnaAnng34580D, BnaAnng36010D, BnaAnng36180D, BnaAnng36200D, BnaAnng36490D, BnaC01g01790D, BnaC01g01900D, BnaC01g02620D, BnaC01g03710D, BnaC01g06010D, BnaC01g10010D, BnaC01g10860D, BnaC01g14000D, BnaC01g16110D, BnaC01g17900D, BnaC01g18350D, BnaC01g19110D, BnaC01g22240D, BnaC01g25220D, BnaC01g26020D, BnaC01g26590D, BnaC01g30680D, BnaC01g33340D, BnaC01g33510D, BnaC01g34040D,
BnaC01g36000D, BnaC01g36430D, BnaC01g37670D, BnaC01g38400D, BnaC01g38410D, BnaC01g38420D, BnaC01g38590D, BnaC01g38980D, BnaC02g00320D, BnaC02g00540D, BnaC02g03690D, BnaC02g05220D, BnaC02g07200D, BnaC02g09420D, BnaC02g15020D, BnaC02g15920D, BnaC02g22980D, BnaC02g24140D, BnaC02g28000D, BnaC02g29130D, BnaC02g30350D, BnaC02g34430D, BnaC02g37900D, BnaC02g40650D, BnaC02g41880D,
BnaC02g42730D, BnaC02g43290D, BnaC02g44400D, BnaC02g44850D, BnaC02g46190D, BnaC03g01650D, BnaC03g02360D, BnaC03g02370D, BnaC03g02510D, BnaC03g03660D, BnaC03g04330D, BnaC03g05660D, BnaC03g05710D, BnaC03g08960D, BnaC03g08970D, BnaC03g10810D, BnaC03g13860D, BnaC03g15050D, BnaC03g15690D, BnaC03g16070D, BnaC03g17310D, BnaC03g18700D, BnaC03g19510D, BnaC03g21970D, BnaC03g22870D,
BnaC03g27460D, BnaC03g28490D, BnaC03g28500D, BnaC03g28900D, BNAC03G31450D, BnaC03g33120D, BnaC03g33790D, BnaC03g34500D, BnaC03g36730D, BnaC03g37860D, BnaC03g38340D, BnaC03g38350D, BnaC03g39030D, BnaC03g39420D, BnaC03g40570D, BnaC03g40580D, BnaC03g40690D, BnaC03g45740D, BnaC03g47620D, BnaC03g48580D, BnaC03g48950D, BnaC03g49180D, BnaC03g49190D, BnaC03g49530D, BNAC03G52330D,
BnaC03g52710D, BnaC03g52750D, BnaC03g54400D, BnaC03g54690D, BnaC03g54710D, BnaC03g56640D, BnaC03g60380D, BnaC03g61400D, BnaC03g61470D, BnaC03g61890D, BnaC03g65190D, BnaC03g65880D, BnaC03g66000D, BnaC03g66110D, BnaC03g68330D, BnaC03g69330D, BnaC03g70400D, BnaC03g70850D, BnaC03g70860D, BnaC03g72090D, BnaC03g77820D, BnaC03g78200D, BnaC04g00530D, BnaC04g00560D, BnaC04g04200D,
BnaC04g04700D, BnaC04g04870D, BnaC04g08700D, BnaC04g09150D, BnaC04g10060D, BnaC04g12380D, BnaC04g12630D, BnaC04g14780D, BnaC04g19020D, BnaC04g23500D, BnaC04g27040D, BnaC04g27720D, BnaC04g28400D, BnaC04g29180D, BnaC04g29650D, BnaC04g32300D, BnaC04g33750D, BnaC04g38370D, BNAC04G40700D, BnaC04g42020D, BnaC04g43670D, BnaC04g45040D, BnaC04g45050D, BnaC04g45060D, BnaC04g45690D,
BnaC04g45770D, BnaC04g47270D, BnaC04g49900D, BnaC04g51690D, BnaC04g55460D, BnaC04g55770D, BnaC04g56520D, BnaC04g56860D, BnaC05g01520D, BnaC05g03210D, BnaC05g03320D, BNAC05G04270D, BnaC05g04730D, BnaC05g05080D, BnaC05g09350D, BnaC05g14750D, BnaC05g14850D, BnaC05g19740D, BnaC05g22310D, BnaC05g25420D, BnaC05g26650D, BnaC05g27400D, BnaC05g29220D, BnaC05g29230D, BnaC05g29240D,
BnaC05g29990D, BnaC05g30450D, BnaC05g31280D, BnaC05g33790D, BnaC05g34570D, BnaC05g35670D, BnaC05g37180D, BnaC05g39920D, BnaC05g42350D, BnaC05g42360D, BnaC05g42440D, BnaC05g43300D, BnaC05g43310D, BnaC05g43360D, BnaC05g45860D, BnaC05g47210D, BnaC05g48280D, BnaC05g48290D, BnaC05g48620D, BnaC05g51190D, BnaC06g01620D, BnaC06g04600D, BnaC06g08700D, BnaC06g08730D, BnaC06g09290D,
BnaC06g10450D, BnaC06g11150D, BnaC06g12710D, BnaC06g17240D, BnaC06g17800D, BnaC06g19700D, BnaC06g22920D, BnaC06g25500D, BnaC06g26350D, BnaC06g26800D, BnaC06g26920D, BnaC06g27360D, BnaC06g28300D, BnaC06g29480D, BnaC06g29980D, BnaC06g31050D, BnaC06g31060D, BnaC06g31170D, BnaC06g32420D, BnaC06g32860D, BnaC06g35710D, BnaC06g40410D, BnaC06g40420D, BnaC06g42950D, BnaC07g00560D,
BnaC07g05020D, BnaC07g05700D, BnaC07g06700D, BnaC07g09100D, BnaC07g11070D, BnaC07g11080D, BNAC07G12430D, BnaC07g14790D, BnaC07g14800D, BnaC07g15130D, BnaC07g15460D, BnaC07g16790D, BnaC07g16800D, BnaC07g18140D, BnaC07g18970D, BnaC07g20180D, BnaC07g20630D, BnaC07g22030D, BnaC07g31840D, BnaC07g32340D, BnaC07g34710D, BnaC07g34720D, BnaC07g38310D, BnaC07g38820D, BnaC07g43680D,
BnaC07g45040D, BnaC07g45190D, BnaC07g46690D, BnaC07g48790D, BnaC07g50980D, BnaC08g00520D, BnaC08g01170D, BnaC08g01940D, BnaC08g04580D, BnaC08g06700D, BnaC08g07950D, BnaC08g08840D, BnaC08g11740D, BnaC08g18230D, BnaC08g19590D, BnaC08g20550D, BnaC08g20790D, BnaC08g24870D, BnaC08g26280D, BnaC08g26510D, BnaC08g26850D, BnaC08g28670D, BnaC08g31020D, BnaC08g31040D, BnaC08g33340D,
BnaC08g33360D, BnaC08g36620D, BnaC08g36810D, BnaC08g37220D, BnaC08g37490D, BnaC08g38900D, BnaC08g39300D, BnaC08g39670D, BnaC08g42320D, BnaC08g43520D, BnaC08g43530D, BnaC08g43990D, BnaC08g45250D, BnaC08g49370D, BnaC09g00300D, BnaC09g06980D, BnaC09g09880D, BnaC09g10320D, BnaC09g10420D, BnaC09g11760D, BnaC09g11770D, BnaC09g13490D, BnaC09g23370D, BnaC09g23610D, BnaC09g23790D,
BnaC09g24090D, BnaC09g29420D, BnaC09g32010D, BnaC09g33640D, BnaC09g35680D, BnaC09g39050D, BnaC09g39060D, BnaC09g39650D, BnaC09g40690D, BnaC09g41270D, BnaC09g45090D, BnaC09g45340D, BnaC09g46090D, BnaC09g47430D, BnaC09g47440D, BnaC09g47790D, BnaC09g49790D, BnaC09g50650D, BnaC09g52040D, BnaC09g52430D, BnaC09g52590D, BnaC09g52600D, BnaCnng00480D, BNACNNG01430D, BnaCnng02130D,
BnaCnng03610D, BnaCnng03670D, BnaCnng03810D, BnaCnng05930D, BnaCnng05940D, BnaCnng07900D, BnaCnng08120D, BnaCnng11920D, BnaCnng12060D, BnaCnng15310D, BnaCnng17150D, BnaCnng17480D, BnaCnng18380D, BnaCnng18390D, BnaCnng19770D, BnaCnng31270D, BnaCnng31280D, BNACNNG33190D, BnaCnng35050D, BnaCnng35300D, BnaCnng36120D, BnaCnng36130D, BnaCnng37100D, BnaCnng39810D, BnaCnng40770D,
BnaCnng41510D, BnaCnng42870D, BnaCnng43150D, BnaCnng43250D, BnaCnng45320D, BnaCnng52650D, BnaCnng56800D, BnaCnng58190D, BnaCnng58320D, BnaCnng59380D, BnaCnng60350D, BnaCnng61260D, BnaCnng66390D, BnaCnng67560D, BnaCnng67990D, BnaCnng69370D, BnaCnng69830D, BnaCnng75930D, BnaCnng75980D, BnaCnng77590D, BnaUnng04280D, BnaUnng04290D, BnaUnng04450D

Regulon: BnaA08g11220D targets
